Organism: Carica papaya
Source: PapayaCyc enzyme list, placed on PMN pathways by enzyme name (computationally predicted pathway/genome database)

Reactions in order:
1. 1,2-dipalmitoyl-phosphatidylcholine + H2O => 1-16:0-2-lysophosphatidylcholine + palmitate + H+ (EC 3.1.1.4)
   no enzyme is linked to this step in the database
   follows step 2
2. 1-16:0-2-lysophosphatidylcholine + palmitoyl-CoA <=> 1,2-dipalmitoyl-phosphatidylcholine + coenzyme A (EC 2.3.1.23)
   no enzyme is linked to this step in the database
   follows step 3
3. a phosphatidylcholine + a 1,2-diacyl-sn-glycerol => a triacyl-sn-glycerol + a 2-lysophosphatidylcholine (EC 2.3.1.158)
   enzyme: Phospholipid:diacylglycerol acyltransferase, encoded by EVM.TU.SUPERCONTIG_25.98, EVM.TU.SUPERCONTIG_28.93, EVM.TU.SUPERCONTIG_165.41, EVM.TU.SUPERCONTIG_1971.1

Genes (4): EVM.TU.SUPERCONTIG_25.98, EVM.TU.SUPERCONTIG_28.93, EVM.TU.SUPERCONTIG_165.41, EVM.TU.SUPERCONTIG_1971.1

The pathway described above is: phospholipid remodeling (phosphatidylcholine, yeast)

Identifier: PWY-7416
Pathway class: Phosphatidylcholine Biosynthesis
Linked pathways: 1,2-dipalmitoyl-phosphatidylcholine -> phosphatidylcholine biosynthesis V
Evidence in the reference record: experimental
References: PMID 22345606, 14321173, 31173, 14413818, 17726007, 16339082, 22090344, 19608739, 7871882, 16135509, 16267052, 20332534, 9930410, 15588229

Summary (from the reference record of this pathway):
The homeostasis of glycerophospholipids constitutes an indispensable element for buildup, maintenance and component dynamics of cell membranes in all organisms. The many different phospholipid molecular species found in yeast basically vary in their composition of fatty acids esterified to the sn-1 and sn-2 position of a phosphorylated glycerol and a head group which can either be a choline, ethanolamine, L-serine, myo-inositol or the one phospholipid without a head group, i.e. phosphatidate (for example 1-18:1-2-18:1-phosphatidylethanolamine) [PMID 14321173, 22345606]. After the de novo synthesis of phospholipids in the Kennedy pathway (see diacylglycerol and triacylglycerol biosynthesis, phosphatidylcholine biosynthesis I) glycerophospholipids can be degraded (see triacylglycerol degradation, phospholipids degradation) and remodeled (this pathway; see also phospholipid remodeling (phosphatidylethanolamine) and phospholipid remodeling (phosphatidate)). The latter has been proposed by William E.M. Lands [PMID 14413818] who describes in the eponymous 'Lands cycle' a de-acylation-re-acylation process of phospholipids typically characterized by saturated acyl chains at the sn-1 and unsaturated acyl chains at the sn-2 position [PMID 7871882].

This remodeling process starts with the de-acylation at the sn-2 position of phospholipids catalyzed by phospholipases (e.g. phospholipase A2) generating the corresponding lyso-phospholipids. The resulting lyso-phospholipids represent the substrates for acyl-CoA dependent lyso-phospholipid acyltransferases or phospholipid transacylases which can re-acylate the sn-2 position. Generally, the Lands cycle constitutes an exchange of fatty acids at the sn-2 position which is an substantial factor in the maintenance of the homeostasis of phospholipids [PMID 17010666]. This de- and re-acylation process translates into many physiological functions, for example increasing membrane fluidity through a higher percentage of unsaturated acyl chains, re-esterification of exogenous lyso-phospholipids [PMID 17726007], buffering excess toxic fatty acids [PMID 22090344, 19608739] and maintenance of the intrinsic membrane curvature necessary to preserve membrane integrity [PMID 16339082, 31173].

In the phosphatidylcholine remodeling pathway the de-acylation of 1,2-dipalmitoyl-phosphatidylcholine is catalyzed by the phospholipase A2 activity of the triacylglycerol lipase TGL4p [PMID 16135509, 16267052, 20332534] whereas the re-acylation of 1-16:0-2-lysophosphatidylcholine is carried out by the acyl-CoA dependent lyso-phosphatidylcholine acyltransferase (TAZ1p) [PMID 9930410, 15588229]. Phosphatidylcholine (PC) is a very dominant phospholipid species in membranes of most eukaryotic organisms [PMID 17010666] and as such its homeostasis must be under a very tight control to ensure the proper functioning of cell membranes [PMID 16339082].
